L-phenylalanine biosynthesis in Desulfosarcina ovata subsp. ovata

Class: Amino-acid biosynthesis. Proteins placed by automatic annotation (unreviewed entries).

Sub-pathway: phenylpyruvate from prephenate
Step 1 of 1: prephenate dehydratase (EC 4.2.1.51). Genes: pheA (DSCOOX_37650, A0A5K8AD71)
  prephenate + H(+) = 3-phenylpyruvate + CO2 + H2O [RHEA:21648]
Step 1 of 1: prephenate dehydratase (EC 4.2.1.51); chorismate mutase (EC 5.4.99.5). Genes: DSCOOX_37590 (A0A5K8ADE6)
  prephenate + H(+) = 3-phenylpyruvate + CO2 + H2O [RHEA:21648]
  chorismate = prephenate [RHEA:13897]
